A KEGG organism pathway
Organism: Salmo salar (Atlantic salmon) (Eukaryotes > Animals > Fishes > other Teleostei)
The steps and any description are KEGG's general ones. This genome's genes are matched to them by orthology.

Interactions and regulation (reference wiring, genes placed by orthology):
  pex1 is linked to pex6 (relation type not given).
  pex6 is linked to pex26 (relation type not given).
  pex13/PEX13 is linked to pex14 (relation type not given).

Genes:
  idh2 (100194639): isocitrate dehydrogenase 2-1 (NADP+), mitochondrial [K00031; EC 1.1.1.42]
  100194640: isocitrate dehydrogenase 2-2 (NADP+), mitochondrial [K00031; EC 1.1.1.42]
  106582376: isocitrate dehydrogenase [NADP] cytoplasmic-like [K00031; EC 1.1.1.42]
  106586335: isocitrate dehydrogenase [NADP] cytoplasmic-like [K00031; EC 1.1.1.42]
  106591218: isocitrate dehydrogenase [NADP], mitochondrial-like [K00031; EC 1.1.1.42]
  xdh (100380763): xanthine dehydrogenase [K00106; EC 1.17.1.4, 1.17.3.2]
  acox3 (100306814): acyl-CoA oxidase 3, pristanoyl [K00232; EC 1.3.3.6]
  ACOX (100380782): peroxisomal acyl-coenzyme A oxidase 1 [K00232; EC 1.3.3.6]
  ddo (106611320): D-aspartate oxidase [K00272; EC 1.4.3.1]
  dao (100306742): D-amino acid oxidase [K00273; EC 1.4.3.3]
  pipox (106613098): pipecolic acid and sarcosine oxidase [K00306; EC 1.5.3.1, 1.5.3.7]
  paox (106576873): polyamine oxidase [K00308; EC 1.5.3.13]
  phyh (100195182): Phytanoyl-CoA dioxygenase, peroxisomal [K00477; EC 1.14.11.18]
  cratb (106570068): carnitine O-acetyltransferase-like [K00624; EC 2.3.1.7]
  crata (106570862): carnitine O-acetyltransferase-like [K00624; EC 2.3.1.7]
  106579903: carnitine O-acetyltransferase-like [K00624; EC 2.3.1.7]
  crat (106585535): carnitine O-acetyltransferase [K00624; EC 2.3.1.7]
  gnpat (106571402): dihydroxyacetone phosphate acyltransferase-like [K00649; EC 2.3.1.42]
  106608370: dihydroxyacetone phosphate acyltransferase-like [K00649; EC 2.3.1.42]
  gnpat2 (106608373): dihydroxyacetone phosphate acyltransferase-like [K00649; EC 2.3.1.42]
  106584567: acyl-coenzyme A thioesterase 4-like [K00659; EC 2.3.1.65, 3.1.2.27, 3.1.2.2]
  106609489: bile acid-CoA:amino acid N-acyltransferase-like [K00659; EC 2.3.1.65, 3.1.2.27, 3.1.2.2]
  106582468: alkyldihydroxyacetonephosphate synthase, peroxisomal-like [K00803; EC 2.5.1.26]
  agps (106586249): alkyldihydroxyacetonephosphate synthase, peroxisomal-like [K00803; EC 2.5.1.26]
  agxtb (106568771): alanine-glyoxylate aminotransferase [K00830; EC 2.6.1.44, 2.6.1.45, 2.6.1.51]
  106574201: serine--pyruvate aminotransferase-like [K00830; EC 2.6.1.44, 2.6.1.45, 2.6.1.51]
  mvk (106580105): mevalonate kinase [K00869; EC 2.7.1.36]
  106585666: mevalonate kinase-like [K00869; EC 2.7.1.36]
  106560874: malonyl-CoA decarboxylase, mitochondrial-like [K01578; EC 4.1.1.9]
  106573701: malonyl-CoA decarboxylase, mitochondrial-like [K01578; EC 4.1.1.9]
  hmgcl (106578367): hydroxymethylglutaryl-CoA lyase, mitochondrial-like [K01640; EC 4.1.3.4]
  hmgcll1 (106589805): 3-hydroxymethyl-3-methylglutaryl-CoA lyase, cytoplasmic-like [K01640; EC 4.1.3.4]
  HMGCL (106610807): hydroxymethylglutaryl-CoA lyase, mitochondrial-like [K01640; EC 4.1.3.4]
  106613523: 3-hydroxymethyl-3-methylglutaryl-CoA lyase, cytoplasmic-like [K01640; EC 4.1.3.4]
  amacr (100286634): alpha-methylacyl-CoA racemase [K01796; EC 5.1.99.4]
  acsl1a (100380286): acyl-CoA synthetase long-chain family member 1 [K01897; EC 6.2.1.3]
  acsl4 (100380405): Long-chain-fatty-acid--CoA ligase 4 [K01897; EC 6.2.1.3]
  106567519: long-chain-fatty-acid--CoA ligase 6-like [K01897; EC 6.2.1.3]
  106568845: long-chain-fatty-acid--CoA ligase 3-like [K01897; EC 6.2.1.3]
  acsl5 (106579121): acyl-CoA synthetase long-chain family member 5 [K01897; EC 6.2.1.3]
  acsl2 (106579852): long-chain-fatty-acid--CoA ligase 1-like [K01897; EC 6.2.1.3]
  106581311: long-chain-fatty-acid--CoA ligase 3-like [K01897; EC 6.2.1.3]
  106585590: long-chain-fatty-acid--CoA ligase 1-like [K01897; EC 6.2.1.3]
  106599520: long-chain-fatty-acid--CoA ligase 3-like [K01897; EC 6.2.1.3]
  106603377: long-chain-fatty-acid--CoA ligase 4-like [K01897; EC 6.2.1.3]
  acsl6 (106603829): long-chain-fatty-acid--CoA ligase 6-like [K01897; EC 6.2.1.3]
  106604299: long-chain-fatty-acid--CoA ligase 4-like [K01897; EC 6.2.1.3]
  106610003: long-chain-fatty-acid--CoA ligase 1-like [K01897; EC 6.2.1.3]
  106612015: long-chain-fatty-acid--CoA ligase 1-like [K01897; EC 6.2.1.3]
  106613121: long-chain-fatty-acid--CoA ligase 3-like [K01897; EC 6.2.1.3]
  nudt13 (106578979): nudix hydrolase 13 [K03426; EC 3.6.1.22]
  nudt12 (106587037): nudix hydrolase 12 [K03426; EC 3.6.1.22]
  cat (100195273): Catalase [K03781; EC 1.11.1.6]
  CATA (106564824): catalase-like [K03781; EC 1.11.1.6]
  106586175: catalase-like [K03781; EC 1.11.1.6]
  sod2 (106571763): superoxide dismutase 2 [K04564; EC 1.15.1.1]
  sod1 (100136454): superoxide dismutase 1, soluble [K04565; EC 1.15.1.1]
  106604042: superoxide dismutase [Cu-Zn]-like [K04565; EC 1.15.1.1]
  abcd1 (106572951): ATP-binding cassette sub-family D member 1-like [K05675; EC 7.6.2.4]
  106575983: ATP-binding cassette sub-family D member 2-like [K05676; EC 7.6.2.4]
  106609116: ATP-binding cassette sub-family D member 2-like [K05676; EC 7.6.2.4]
  106568892: ATP-binding cassette sub-family D member 3-like [K05677; EC 7.6.2.4]
  106578486: ATP-binding cassette sub-family D member 3-like [K05677; EC 7.6.2.4]
  abcd3a (106590647): ATP-binding cassette sub-family D member 3 [K05677; EC 7.6.2.4]
  106599146: ATP-binding cassette sub-family D member 3-like [K05677; EC 7.6.2.4]
  abcd4 (106608305): ATP binding cassette subfamily D member 4 [K05678; EC 7.6.2.8]
  106576069: peroxisomal carnitine O-octanoyltransferase-like [K05940; EC 2.3.1.137]
  106606005: peroxisomal carnitine O-octanoyltransferase-like [K05940; EC 2.3.1.137]
  pex2 (106578415): peroxisomal biogenesis factor 2 [K06664; EC 2.3.2.27, 2.3.2.36]
  acaa1 (106579756): 3-ketoacyl-CoA thiolase B, peroxisomal-like [K07513; EC 2.3.1.16]
  ehhadh (100195275): enoyl-CoA hydratase and 3-hydroxyacyl CoA dehydrogenase [K07514; EC 4.2.1.17, 1.1.1.35, 5.3.3.8]
  pecr (100196023): peroxisomal trans-2-enoyl-CoA reductase [K07753; EC 1.3.1.38]
  ephx2 (106604359): bifunctional epoxide hydrolase 2-like [K08726; EC 3.3.2.10, 3.1.3.76]
  HYES (106611412): bifunctional epoxide hydrolase 2-like [K08726; EC 3.3.2.10, 3.1.3.76]
  s27a2 (100196775): Very long-chain acyl-CoA synthetase [K08746; EC 6.2.1.-, 6.2.1.3]
  zgc:101540 (106584725): solute carrier family 27 member 2 [K08746; EC 6.2.1.-, 6.2.1.3]
  106593544: very long-chain acyl-CoA synthetase-like [K08746; EC 6.2.1.-, 6.2.1.3]
  106594640: very long-chain acyl-CoA synthetase-like [K08746; EC 6.2.1.-, 6.2.1.3]
  scp2a (106569705): sterol carrier protein 2 [K08764; EC 2.3.1.176]
  dhrs4 (100195937): Dehydrogenase/reductase SDR family member 4 [K11147; EC 1.1.-.-]
  106608855: dehydrogenase/reductase SDR family member 4 [K11147; EC 1.1.-.-]
  106563481: peroxiredoxin-5, mitochondrial-like [K11187; EC 1.11.1.24]
  prdx5 (106603145): peroxiredoxin-5, mitochondrial-like [K11187; EC 1.11.1.24]
  haox2 (100196048): Hydroxyacid oxidase 2 [K11517; EC 1.1.3.15]
  hao1 (100196746): hydroxyacid oxidase 1 [K11517; EC 1.1.3.15]
  hao2 (106586602): hydroxyacid oxidase 2-like [K11517; EC 1.1.3.15]
  acot8 (100380377): acyl-CoA thioesterase 8 [K11992; EC 3.1.2.27]
  hacl1 (106592607): 2-hydroxyacyl-CoA lyase 1 [K12261; EC 4.1.2.63]
  106596819: 2-hydroxyacyl-CoA lyase 1-like [K12261; EC 4.1.2.63]
  hsd17b4 (106585849): hydroxysteroid 17-beta dehydrogenase 4 [K12405; EC 1.1.1.-, 4.2.1.107, 4.2.1.119]
  ech1 (106580851): enoyl-CoA hydratase 1 [K12663; EC 5.3.3.21]
  eci2 (100196721): Peroxisomal 3,2-trans-enoyl-CoA isomerase [K13239; EC 5.3.3.8]
  PECI (106590083): enoyl-CoA delta isomerase 2, mitochondrial-like [K13239; EC 5.3.3.8]
  nos2b (100136358): nitric oxide synthase 2 [K13241; EC 1.14.13.39]
  pmvk (106580429): phosphomevalonate kinase [K13273; EC 2.7.4.2]
  106605469: phosphomevalonate kinase-like [K13273; EC 2.7.4.2]
  prdx1 (100195794): peroxiredoxin 1 [K13279; EC 1.11.1.24]
  tdx (100196357): Peroxiredoxin [K13279; EC 1.11.1.24]
  prdx1 (106564567): peroxiredoxin-1-like [K13279; EC 1.11.1.24]
  106600402: peroxiredoxin-1-like [K13279; EC 1.11.1.24]
  100196661: glutathione S-transferase kappa 1-like [K13299; EC 2.5.1.18]
  106576751: glutathione S-transferase kappa 1-like [K13299; EC 2.5.1.18]
  106593118: peroxisomal membrane protein PEX16-like [K13335]
  pex3 (106571418): peroxin-3 [K13336]
  106569376: peroxisomal biogenesis factor 19-like [K13337]
  pex1 (106570437): peroxin-1 [K13338; EC 3.6.4.-]
  pex6 (106564799): peroxin-6 [K13339; EC 3.6.4.-]
  pex26 (106609506): peroxin-26 [K13340]
  pex7 (106607766): peroxin-7 [K13341]
  pex14 (106572056): peroxin-14 [K13343]
  pex13 (100380567): peroxin-13 [K13344]
  PEX13 (106592834): peroxin-13 [K13344]
  pex12 (100380513): peroxisomal biogenesis factor 12 [K13345]
  pex10 (100194952): peroxisome biogenesis factor 10 [K13346; EC 2.3.2.27]
  pex10 (106567457): peroxisomal biogenesis factor 10 [K13346; EC 2.3.2.27]
  pxmp2 (106580308): peroxisomal membrane protein 2 [K13347]
  pxmp4 (106583654): peroxisomal membrane protein 4 [K13350]
  pex11a (106573477): peroxisomal biogenesis factor 11 alpha [K13351]
  pex11b (106569885): peroxisomal biogenesis factor 11 beta [K13352]
  106588317: uncharacterized LOC106588317 [K13352]
  pex11g (106573886): peroxisomal biogenesis factor 11 gamma [K13353]
  106601749: peroxisomal membrane protein PMP34-like [K13354]
  106606737: peroxisomal membrane protein PMP34-like [K13354]
  slc25a17 (106607431): peroxisomal membrane protein PMP34-like [K13354]
  106591704: nucleoside diphosphate-linked moiety X motif 19, mitochondrial-like [K13355; EC 3.6.1.77]
  106594384: nucleoside diphosphate-linked moiety X motif 19, mitochondrial-like [K13355; EC 3.6.1.77]
  facr1 (100195056): Fatty acyl-CoA reductase 1 [K13356; EC 1.2.1.84]
  106561480: fatty acyl-CoA reductase 1-like [K13356; EC 1.2.1.84]
  si:dkey-97m3.1 (106609397): fatty acyl-CoA reductase 1-like [K13356; EC 1.2.1.84]
  nudt7 (100195934): nudix hydrolase 7 [K17879; EC 3.6.1.77]

The pathway described above: Peroxisome - Salmo salar (Atlantic salmon)
KEGG pathway sasa04146
Class: Cellular Processes > Transport and catabolism
